One subsystem of EMBL GEMs Ectothiorhodospira haloalkaliphila ATCC 51935, a genome-scale metabolic model of Ectothiorhodospira haloalkaliphila ATCC 51935: 6 reactions and 8 genes.
The model file names no subsystems; reactions are grouped by the subsystem or pathway that their identifiers have in BiGG, VMH, KEGG or MetaCyc, so a group may be only a fragment of its pathway.

1. Glutamine synthetase, EC 6.3.1.2
   ATP + L-Glutamate + Ammonium => ADP + L-Glutamine + H+ + Phosphate  (cytosol)
   Genes: WP_025283038.1

2. Glutaminase, EC 6.3.5.5
   L-Glutamine + H2O => L-Glutamate + Ammonium  (cytosol)
   Genes: WP_025281836.1

3. Glutamate Decarboxylase, EC 4.1.1.15
   L-Glutamate + H+ => 4-Aminobutanoate + CO2  (cytosol)
   Genes: WP_025280386.1

4. Glutamate dehydrogenase  NAD, EC 1.4.1.4
   L-Glutamate + H2O + NAD+ => 2-Oxoglutarate + H+ + NADH + Ammonium  (cytosol)
   Genes: WP_025281406.1

5. Glutamate dehydrogenase (NADP), EC 1.4.1.4
   L-Glutamate + H2O + NADP+ <=> 2-Oxoglutarate + H+ + NADPH + Ammonium  (cytosol)
   Genes: WP_025281406.1 or WP_025282080.1

6. Glutamate synthase (NADPH), EC 1.4.1.13
   2-Oxoglutarate + L-Glutamine + H+ + NADPH => 2 L-Glutamate + NADP+  (cytosol)
   Genes: (WP_025282691.1 and WP_025282692.1) or (WP_025282691.1 and WP_025282948.1)

Subsystem: Glutamate metabolism